One subsystem of AGORA2 Bacteroides cellulosilyticus ERR2221108, a genome-scale metabolic model of Bacteroides cellulosilyticus ERR2221108, version 2.01: 13 reactions and 15 genes.

- Acetate + ATP ⇌ Acetyl phosphate + ADP in the cytosol. acetate kinase (EC 2.7.2.1), encoded by ERR2221108.contigs.RAST.CDS.4986. MetaNetX MNXR390.
- Acetyl-CoA + phosphate ⇌ Acetyl phosphate + CoA in the cytosol. phosphotransacetylase (EC 2.3.1.8), encoded by ERR2221108.contigs.RAST.CDS.4987. MetaNetX MNXR4502.
- D-Glyceraldehyde + H+ + NADH ⇌ Glycerol + NAD+ in the cytosol. alcohol dehydrogenase (glycerol) (EC 1.1.1.1), encoded by ERR2221108.contigs.RAST.CDS.5213. MetaNetX MNXR68334.
- butanol + NAD+ ⇌ Butanal + H+ + NADH in the cytosol. alcohol dehydrogenase (butanol) (EC 1.1.1.-), encoded by unknown gene and (ERR2221108.contigs.RAST.CDS.3483 or ERR2221108.contigs.RAST.CDS.1226 or ERR2221108.contigs.RAST.CDS.4835). MetaNetX MNXR15352.
- 2 Ferricytochrome c + D-lactate → 2 Ferrocytochrome C + 2 H+ + Pyruvate in the cytosol. D-Lactate dehydrogenase irreversible (EC 1.1.2.4, 1.1.2.5), encoded by ERR2221108.contigs.RAST.CDS.2120. MetaNetX MNXR68632.
- D-lactate + NAD+ ⇌ H+ + NADH + Pyruvate in the cytosol. D-Lactate Dehydrogenase (EC 1.1.1.28), encoded by ERR2221108.contigs.RAST.CDS.2120. Rhea 16372; KEGG R00704; MetaNetX MNXR101037.
- CoA + Pyruvate → Acetyl-CoA + Formate in the cytosol. pyruvate formate lyase (EC 2.3.1.54), encoded by ERR2221108.contigs.RAST.CDS.5218 or (ERR2221108.contigs.RAST.CDS.2727 or ERR2221108.contigs.RAST.CDS.5217). MetaNetX MNXR4175.
- Acetyl-CoA + Carboxybiotin-carboxyl-carrier protein → Holocarboxylase (biotin covalent bound to Lys residue of apoC) + Malonyl-CoA in the cytosol. Acetyl-CoA:carbon-dioxide ligase (ADP-forming) (EC 6.4.1.2), encoded by ERR2221108.contigs.RAST.CDS.585 and ERR2221108.contigs.RAST.CDS.585. MetaNetX MNXR48676.
- Acetyl-CoA + CO2 + Reduced ferredoxin ⇌ CoA + Oxidized ferredoxin + H+ + Pyruvate in the cytosol. Pyruvate-flavodoxin oxidoreductase (EC 1.2.7.-) (EC 1.2.7.1), encoded by ERR2221108.contigs.RAST.CDS.4343. MetaNetX MNXR84837.
- D-lactate + Ubiquinone-8 → Pyruvate + Ubiquinol-8 in the cytosol. D-lactate dehydrogenase (EC 1.1.2.4), encoded by ERR2221108.contigs.RAST.CDS.2120. MetaNetX MNXR69308.
- L-malate + NADP+ → CO2 + NADPH + Pyruvate in the cytosol. Malic Enzyme (NADP) (EC 1.1.1.40), encoded by ERR2221108.contigs.RAST.CDS.4399. Rhea 18256; KEGG R00216; MetaNetX MNXR101443.
- Dihydroxyacetone phosphate → methylglyoxal + phosphate in the cytosol. Methylglyoxal Synthase (EC 4.2.3.3), encoded by ERR2221108.contigs.RAST.CDS.641. Rhea 17940; KEGG R01016; MetaNetX MNXR101551.
- Reduced glutathione + methylglyoxal → (R)-S-lactoylglutathionate(1-) in the cytosol. Lactoylglutathione Lyase (EC 4.4.1.5), encoded by ERR2221108.contigs.RAST.CDS.2116. Rhea 19072; KEGG R02530; MetaNetX MNXR100355.

Genes: ERR2221108.contigs.RAST.CDS.585, ERR2221108.contigs.RAST.CDS.4986, ERR2221108.contigs.RAST.CDS.5213, ERR2221108.contigs.RAST.CDS.3483, ERR2221108.contigs.RAST.CDS.1226, ERR2221108.contigs.RAST.CDS.4835, ERR2221108.contigs.RAST.CDS.2120, ERR2221108.contigs.RAST.CDS.2116, ERR2221108.contigs.RAST.CDS.4399, ERR2221108.contigs.RAST.CDS.641, ERR2221108.contigs.RAST.CDS.5218, ERR2221108.contigs.RAST.CDS.2727, ERR2221108.contigs.RAST.CDS.5217, ERR2221108.contigs.RAST.CDS.4343, ERR2221108.contigs.RAST.CDS.4987

Subsystem: Pyruvate metabolism